Phospholipid biosynthesis in Qipengyuania flava 21-3

Genome GCF_008932225.1 (Alphaproteobacteria); 5 of 8 orthologous groups present.

- PlsC, 1-acyl-sn-glycerol-3-phosphate acyltransferase (COG0204; EC 2.3.1.51): D0Y83_RS04325 (WP_067500019.1, 208 aa), D0Y83_RS05045 (WP_067506287.1, 226 aa), D0Y83_RS13375 (WP_151886150.1, 304 aa)
- CdsA, CDP-diglyceride synthetase (COG0575; EC 2.7.7.41): D0Y83_RS08595 (WP_225982090.1, 237 aa)
- Cls, Phosphatidylserine/phosphatidylglycerophosphate/cardiolipin synthase (COG1502; EC 2.7.8.8): D0Y83_RS05370 (WP_151885222.1, 410 aa), D0Y83_RS09540 (WP_151885688.1, 513 aa)
- Psd, Phosphatidylserine decarboxylase (COG0688; EC 4.1.1.65): D0Y83_RS08555 (WP_094063342.1, 250 aa), D0Y83_RS15395 (WP_225982180.1, 285 aa)
- PgsA, Phosphatidylglycerophosphate synthase (COG0558; EC 2.7.8.5): D0Y83_RS05795 (WP_151885279.1, 201 aa), D0Y83_RS08725 (WP_067500238.1, 197 aa)
Not found in this genome: PlsB (COG2937), PgpA (COG1267), PgpB (COG0671)
